RNA processing > organelle machinery > plastidial mRNA stabilisation > ribonucleoprotein (CP31)
Vanilla planifolia, MapMan bin assignment (PLAZA 5.0)

Identifier: 16.11.2.2
Parent bin: RNA processing > organelle machinery > plastidial mRNA stabilisation

Genes assigned to this bin (2):
- HPP92_009923
- HPP92_024233
